A KEGG organism pathway
Organism: Etheostoma cragini (Arkansas darter) (Eukaryotes > Animals > Fishes > other Teleostei)
Genes are placed on KEGG's reference pathway by orthology. The organism may not use every step.

[Interactions and regulation (reference wiring, genes placed by orthology)]
* cdh31/117941851 [CDH1] activates ctnnb1/117956330 [CTNNB1].
* ctnnb1/117956330 [CTNNB1] is linked to ctnna1/ctnna2 and arhgap10 (relation type not given).
* arhgap10 activates actb1/actb2/117944346 [ACTB_G1].
* cbl/117955431 [CBL] ubiquitinates met.
* met phosphorylates gab1/117935094 [GAB1].
* gab1/117935094 [GAB1] activates pik3r3b group (pik3r3b, pik3r2, pik3r1, pik3cb, pik3cd, 117944918 [PIK3R1_2_3], 117950300 [PIK3R1_2_3], 117954000 [PIK3R1_2_3], 117940919 [PIK3CA_B_D], 117950011 [PIK3CA_B_D], 117954189 [PIK3CA_B_D]) and crk/crkl/117955511 [CRK].
* pik3r3b group activates cdc42 group (cdc42, cdc42l, 117947828 [CDC42], 117957009 [CDC42]).
* cdc42 group activates waslb/wasla/si:dkey-197j19.6.
* waslb/wasla/si:dkey-197j19.6 activates arpc5b group (arpc5b, arpc4l, arpc4, arpc3, arpc1b, arpc1a, arpc2, zgc:101810, 117960070 [ACTR2], 117954655 [ARPC5], zgc:86896).
* arpc5b group activates actb1/actb2/117944346 [ACTB_G1].
* crk/crkl/117955511 [CRK] activates dock1.
* dock1 activates 117937041 [RAC1]/117958741 [RAC1].
* 117937041 [RAC1]/117958741 [RAC1] activates wasf1/wasf2.
* wasf1/wasf2 activates arpc5b group.
* src/117943574 [SRC] activates hcls1/117938111 [CTTN] and ptk2ab/ptk2aa.
* hcls1/117938111 [CTTN] activates dnm3a group (dnm3a, dnm3b, dnm1a, dnm2a, 117958897 [DNM2]).
* ptk2ab/ptk2aa activates bcar1.
* bcar1 phosphorylates 117945159 [PXN].
* 117945159 [PXN] activates actb1/actb2/117944346 [ACTB_G1].
* fn1b/117952774 [FN1] activates itga5 group (itga5, itgb1a, 117942798 [ITGA5], 117954741 [ITGB1]).
* itga5 group activates ilk/117941692 [ILK].
* ilk/117941692 [ILK] phosphorylates 117945159 [PXN].
* 117941793 [ARHGEF26] activates rhogd/117937332 [RHOG].
* rhogd/117937332 [RHOG] activates elmo1/elmo2/elmo3.
* elmo1/elmo2/elmo3 activates dock1.
* 117947658 [RHOA] activates actb1/actb2/117944346 [ACTB_G1].

[Genes]
* 117940919: phosphatidylinositol 4,5-bisphosphate 3-kinase catalytic subunit alpha isoform-like [K00922; EC 2.7.1.153]
* pik3cb (117941822): phosphatidylinositol 4,5-bisphosphate 3-kinase catalytic subunit beta isoform [K00922; EC 2.7.1.153]
* pik3cd (117947614): phosphatidylinositol 4,5-bisphosphate 3-kinase catalytic subunit delta isoform isoform X1 [K00922; EC 2.7.1.153]
* 117950011: phosphatidylinositol 4,5-bisphosphate 3-kinase catalytic subunit alpha isoform-like [K00922; EC 2.7.1.153]
* 117954189: phosphatidylinositol 4,5-bisphosphate 3-kinase catalytic subunit alpha isoform [K00922; EC 2.7.1.153]
* dnm3a (117949962): dynamin 1/3 [K01528; EC 3.6.5.5]
* dnm3b (117954227): dynamin-3 [K01528; EC 3.6.5.5]
* dnm1a (117958907): dynamin-1a isoform X1 [K01528; EC 3.6.5.5]
* ctnnb1 (117946135): catenin beta 1 [K02105]
* 117956330: catenin beta 1 [K02105]
* 117944918: phosphatidylinositol 3-kinase regulatory subunit alpha-like isoform X1 [K02649]
* 117950300: phosphatidylinositol 3-kinase regulatory subunit gamma-like isoform X1 [K02649]
* pik3r3b (117950796): phosphoinositide-3-kinase, regulatory subunit 3b (gamma) [K02649]
* pik3r2 (117953620): phosphatidylinositol 3-kinase regulatory subunit beta isoform X1 [K02649]
* 117954000: phosphatidylinositol 3-kinase regulatory subunit gamma-like [K02649]
* pik3r1 (117959815): phosphatidylinositol 3-kinase regulatory subunit alpha isoform X1 [K02649]
* 117937041: Ras-related C3 botulinum toxin substrate 1 [K04392]
* 117958741: Ras-related C3 botulinum toxin substrate 1 [K04392]
* cdc42 (117943341): cell division control protein 42 homolog [K04393]
* cdc42l (117946299): cell division cycle 42, like [K04393]
* 117947828: cell division control protein 42 [K04393]
* 117957009: cell division control protein 42 [K04393]
* crk (117941715): adapter molecule crk [K04438]
* 117955511: C-crk adapter molecule crk [K04438]
* crkl (117959323): crk-like protein isoform X1 [K04438]
* 117947658: rho-related GTP-binding protein RhoA-D isoform X1 [K04513]
* clta (117956642): clathrin light chain A [K04644]
* cltb (117951809): clathrin light chain B [K04645]
* 117942087: clathrin heavy chain [K04646]
* cltcl1 (117945473): clathrin heavy chain [K04646]
* cltca (117955778): clathrin heavy chain [K04646]
* cbl (117938122): E3 ubiquitin-protein ligase CBL [K04707; EC 2.3.2.27]
* 117955431: E3 ubiquitin-protein ligase CBL-like isoform X1 [K04707; EC 2.3.2.27]
* met (117949070): hepatocyte growth factor receptor isoform X1 [K05099; EC 2.7.10.1]
* 117941851: cadherin 1, type 1, E-cadherin [K05689]
* cdh31 (117960927): cadherin 1, type 1, E-cadherin [K05689]
* ctnna1 (117951508): catenin alpha [K05691]
* ctnna2 (117953988): catenin alpha [K05691]
* 117944346: actin beta/gamma 1 [K05692]
* actb1 (117952974): actin beta/gamma 1 [K05692]
* actb2 (117957767): actin beta/gamma 1 [K05692]
* 117943574: proto-oncogene tyrosine-protein kinase Src-like isoform X1 [K05704; EC 2.7.10.2]
* src (117947225): proto-oncogene tyrosine-protein kinase Src isoform X1 [K05704; EC 2.7.10.2]
* fn1b (117949833): fibronectin 1 [K05717]
* 117952774: fibronectin 1 [K05717]
* itgb1a (117937649): integrin beta 1 [K05719]
* 117954741: integrin beta 1 [K05719]
* ptk2ab (117945717): focal adhesion kinase 1 isoform X1 [K05725; EC 2.7.10.2]
* ptk2aa (117957177): protein tyrosine kinase 2aa [K05725; EC 2.7.10.2]
* bcar1 (117948743): breast cancer anti-estrogen resistance 1 [K05726]
* wasf2 (117957173): WAS protein family, member 2 [K05748]
* wasf1 (117961491): WAS protein family, member 1 [K05753]
* arpc5b (117951143): actin related protein 2/3 complex, subunit 5 [K05754]
* 117954655: actin related protein 2/3 complex, subunit 5 [K05754]
* arpc4l (117942766): actin related protein 2/3 complex, subunit 4 [K05755]
* arpc4 (117944037): actin related protein 2/3 complex, subunit 4 [K05755]
* arpc3 (117958816): actin related protein 2/3 complex, subunit 3 [K05756]
* arpc1b (117952967): actin related protein 2/3 complex, subunit 1A/1B [K05757]
* arpc1a (117952990): actin related protein 2/3 complex, subunit 1A/1B [K05757]
* zgc:86896 (117958221): actin related protein 2/3 complex, subunit 1A/1B [K05757]
* arpc2 (117939134): actin related protein 2/3 complex, subunit 2 [K05758]
* 117945159: histone-lysine N-methyltransferase 2D-like isoform X1 [K05760]
* 117938111: cortactin [K06106]
* hcls1 (117939073): cortactin [K06106]
* 117941692: integrin-linked protein kinase [K06272; EC 2.7.11.1]
* ilk (117955821): integrin-linked protein kinase [K06272; EC 2.7.11.1]
* cav1 (117949185): caveolin 1 [K06278]
* shc1 (117946714): SHC-transforming protein 1 [K06279]
* 117942798: integrin alpha-5-like [K06484]
* itga5 (117946995): integrin alpha-5 [K06484]
* 117937332: Ras homolog gene family, member G [K07863]
* rhogd (117951581): Ras homolog gene family, member G [K07863]
* 117935094: GRB2-associated-binding protein 1 [K09593]
* gab1 (117960991): GRB2-associated-binding protein 1 [K09593]
* elmo1 (117956607): engulfment and cell motility protein 1 [K12366]
* cav4a (117943212): caveolin 2 [K12958]
* 117943704: caveolin 2 [K12958]
* cav4b (117947247): caveolin 2 [K12958]
* cav2 (117949309): caveolin 2 [K12958]
* cav3 (117943808): caveolin 3 [K12959]
* dock1 (117937023): dedicator of cytokinesis protein 1 [K13708]
* mad2l2 (117947558): mitotic spindle assembly checkpoint protein MAD2B [K13728]
* arhgap10 (117935447): Rho GTPase-activating protein 10 [K13736]
* cd2ap (117961260): CD2-associated protein [K13738]
* 117941793: Rho guanine nucleotide exchange factor 26 [K13744]
* sept3 (117952143): septin 3/9/12 [K16938]
* 117957918: septin 3/9/12 [K16938]
* septin12 (117957950): septin 3/9/12 [K16938]
* septin9b (117959662): septin 3/9/12 [K16938]
* septin6 (117951994): septin 6/8/11 [K16939]
* 117952163: septin 6/8/11 [K16939]
* septin8a (117955131): septin 6/8/11 [K16939]
* zgc:63587 (117945498): septin 2 [K16942]
* septin2 (117953815): septin 2 [K16942]
* zgc:101810 (117934625): actin-related protein 2 [K17260]
* 117960070: actin-related protein 2 [K17260]
* shc2 (117950057): SHC-transforming protein 2 [K17447]
* shc3 (117959810): SHC-transforming protein 3 [K17448]
* 117944463: SHC-transforming protein 4 [K17449]
* elmo2 (117943532): engulfment and cell motility protein 2 [K18985]
* elmo3 (117948436): engulfment and cell motility protein 3 [K19241]
* dnm2a (117958757): dynamin-3 isoform X1 [K23484; EC 3.6.5.5]
* 117958897: dynamin-2-like isoform X1 [K23484; EC 3.6.5.5]
* waslb (117938388): neural Wiskott-Aldrich syndrome protein [K23612]
* si:dkey-197j19.6 (117944035): neural Wiskott-Aldrich syndrome protein [K23612]
* wasla (117949024): neural Wiskott-Aldrich syndrome protein [K23612]

Name of this pathway: Bacterial invasion of epithelial cells - Etheostoma cragini (Arkansas darter)
KEGG pathway ecra05100
Class: Human Diseases > Infectious disease: bacterial
